MapMan bin: Solute transport > carrier-mediated transport > APC superfamily > SulP family > molybdate transporter (MOT)
Species: Helianthus annuus
Database: MapMan bin assignment (PLAZA 5.0)
Identifier: 24.2.3.1.2
Parent bin: Solute transport > carrier-mediated transport > APC superfamily > SulP family

Genes assigned to this bin (2):
- HanXRQChr03g0093961
- HanXRQChr16g0500611
